N-acetylneuraminate degradation in Terrimicrobium sacchariphilum

Class: Amino-sugar metabolism. Proteins placed by automatic annotation (unreviewed entries).

Sub-pathway: D-fructose 6-phosphate from N-acetylneuraminate
Step 5 of 5: glucosamine-6-phosphate deaminase (EC 3.5.99.6). Genes: nagB (TSACC_21004, A0A146G481), nagB (TSACC_2341, A0A146G5B4)
  alpha-D-glucosamine 6-phosphate + H2O = beta-D-fructose 6-phosphate + NH4(+) [RHEA:12172]
